MapMan bin: Cell cycle organisation > mitosis and meiosis > meiotic recombination > meiotic initiation > transcription factor (MMD1/DUET)
Species: Cenchrus purpureus
Database: MapMan bin assignment (PLAZA 5.0)
Identifier: 13.3.5.1.3
Parent bin: Cell cycle organisation > mitosis and meiosis > meiotic recombination > meiotic initiation

Genes assigned to this bin (3):
- GWHGAORA018505
- GWHGAORA019424
- GWHGAORA051202
